# Pentose and glucuronate interconversions - Necator americanus (New World hookworm)
KEGG pathway nai00040
Organism: Necator americanus (New World hookworm) (Eukaryotes > Animals > other Ecdysozoa > Nematodes)
Projected from a reference pathway through KEGG orthologs, so not all of it need apply to this organism.
Class: Metabolism > Carbohydrate metabolism

Glucuronate pathway (uronate pathway) (module M00014, partly present)
1) UDP-glucose <=> UDP-glucuronate. UDP-glucose + H2O + 2 NAD+ <=> UDP-glucuronate + 2 NADH + 2 H+ (R00286, EC 1.1.1.22). Catalysed by UDPglucose 6-dehydrogenase: NECAME_01390.
2) UDP-glucuronate <=> beta-D-Glucuronoside. UDP-glucuronate + ROH <=> UDP + beta-D-Glucuronoside (R01383, EC 2.4.1.17). Catalysed by glucuronosyltransferase: NECAME_02825, NECAME_03574, NECAME_05315, NECAME_06384, NECAME_06387, NECAME_06393, NECAME_06490, NECAME_06610, NECAME_06984, NECAME_07324, NECAME_07325, NECAME_14980, NECAME_14981.
3) beta-D-Glucuronoside => D-Glucuronate. H2O + beta-D-Glucuronoside <=> D-Glucuronate + Alcohol (R01478, EC 3.2.1.31). Catalysed by beta-glucuronidase: NECAME_07117.
4) D-Glucuronate <=> L-Gulonate. L-Gulonate + NADP+ <=> D-Glucuronate + NADPH + H+ (R01481, EC 1.1.1.2). Catalysed by alcohol dehydrogenase (NADP+): NECAME_06120, NECAME_12415.
5) L-Gulonate <=> 3-Dehydro-L-gulonate. L-Gulonate + NAD+ <=> 3-Dehydro-L-gulonate + NADH + H+ (R02640, EC 1.1.1.45). Catalysed by L-gulonate 3-dehydrogenase: NECAME_01388.
6) 3-Dehydro-L-gulonate <=> L-Xylulose. Reaction R01905. No gene is listed for this step.
7) L-Xylulose <=> Xylitol. Xylitol + NADP+ <=> L-Xylulose + NADPH + H+ (R01904, EC 1.1.1.10). Catalysed by L-xylulose reductase: NECAME_15447.
8) Xylitol <=> D-Xylulose. Xylitol + NAD+ <=> D-Xylulose + NADH + H+ (R01896, EC 1.1.1.14). Catalysed by L-iditol 2-dehydrogenase: NECAME_04772.
9) D-Xylulose <=> D-Xylulose 5-phosphate. Reaction R01639. No gene is listed for this step.

Further reactions
* D-Glucose 1-phosphate => UDP-glucose. UTP + D-Glucose 1-phosphate <=> Diphosphate + UDP-glucose (R00289, EC 2.7.7.9). Catalysed by UTP--glucose-1-phosphate uridylyltransferase: NECAME_09594, NECAME_14635.
* D-Ribulose 5-phosphate <=> D-Xylulose 5-phosphate (R01529, EC 5.1.3.1). Catalysed by ribulose-phosphate 3-epimerase: NECAME_13228.
